# Multi-process regulation > circadian clock system > transcriptional CCA1 coregulator (CSU4)

Organism: Spirodela polyrhiza
Source: MapMan bin assignment (PLAZA 5.0)

Genes assigned to this bin (1):
- Spipo13G0027300

Identifier: 27.1.2
Parent bin: Multi-process regulation > circadian clock system
